Target: EPHX3
Organism: Homo sapiens
Evidence: text mining, prediction, high-throughput screens or automatic expansion of pathway diagrams; not curated as such by hand
Identifier: Q9H6B9
Protein name: Epoxide hydrolase 3

Text-mined or predicted regulation:
Transcription factors without a cited paper, each regulates transcription of EPHX3: EP300 [ENCODE-distal]; ETS1, FOS, TFAP2C [PAZAR, DoRothEA confidence D]; MBD2 [ReMap, DoRothEA confidence D]

Intercellular roles and location: intracellular, transmembrane, transmembrane predicted